Organism: Agromyces hippuratus. Proteins placed by automatic annotation (unreviewed entries).

Sub-pathway: 1,4-dihydroxy-2-naphthoate from chorismate
Step 2 of 7: 2-succinyl-5-enolpyruvyl-6-hydroxy-3-cyclohexene-1-carboxylic-acid synthase (EC 2.2.1.9). Genes: menD (BJY17_002868, A0A852X839)
  isochorismate + 2-oxoglutarate + H(+) = 5-enolpyruvoyl-6-hydroxy-2-succinyl-cyclohex-3-ene-1-carboxylate + CO2 [RHEA:25593]
Step 4 of 7: o-succinylbenzoate synthase (EC 4.2.1.113). Genes: menC (BJY17_002861, A0A852X3P4)
  (1R,6R)-6-hydroxy-2-succinyl-cyclohexa-2,4-diene-1-carboxylate = 2-succinylbenzoate + H2O [RHEA:10196]
Step 6 of 7: 1,4-dihydroxy-2-naphthoyl-CoA synthase (EC 4.1.3.36). Genes: menB (BJY17_002863, A0A852WVL7)
  2-succinylbenzoyl-CoA + H(+) = 1,4-dihydroxy-2-naphthoyl-CoA + H2O [RHEA:26562]

Not placed at a step:
Other members. Genes: BJY17_002294 (A0A852WV62), BJY17_001460 (A0A852WXS5)

Pathway: 1,4-dihydroxy-2-naphthoate biosynthesis (quinol/quinone metabolism) in Agromyces hippuratus.
